MapMan bin: Cytoskeleton organisation > actin and tubulin folding > CCT chaperonin folding complex > subunit eta (CCT7)
Species: Cenchrus purpureus
Database: MapMan bin assignment (PLAZA 5.0)
Identifier: 20.3.1.7
Parent bin: Cytoskeleton organisation > actin and tubulin folding > CCT chaperonin folding complex

Genes assigned to this bin (4):
GWHGAORA057433 GWHGAORA058383 GWHGAORA015418 GWHGAORA029038
